Fatty acid beta-oxidation in Glarea lozoyensis ATCC 20868

Class: Lipid metabolism. Proteins placed by automatic annotation (unreviewed entries).

Member: enoyl-CoA hydratase 2 (EC 4.2.1.119); (3R)-hydroxyacyl-CoA dehydrogenase (EC 1.1.1.n12). Genes: GLAREA_12633 (S3D0G2)
  a (3R)-3-hydroxyacyl-CoA = a (2E)-enoyl-CoA + H2O [RHEA:26526]
  a (3R)-3-hydroxyacyl-CoA + NAD(+) = a 3-oxoacyl-CoA + NADH + H(+) [RHEA:32711]
Other members. Genes: GLAREA_03629 (S3CW93)
